3,4-dihydroxybenzoate biosynthesis in Blastococcus saxobsidens

Class: Aromatic compound metabolism. Proteins placed by automatic annotation (unreviewed entries).

Sub-pathway: 3,4-dihydroxybenzoate from 3-dehydroquinate
Step 2 of 2: 3-dehydroshikimate dehydratase (EC 4.2.1.118). Genes: BKA19_1657 (A0A4Q7Y797)
  3-dehydroshikimate = 3,4-dihydroxybenzoate + H2O [RHEA:24848]
